UDP-alpha-D-xylose biosynthesis in Thermophagus xiamenensis

Class: Nucleotide-sugar biosynthesis. Proteins placed by automatic annotation (unreviewed entries).

Other members. Genes: SAMN05444380_11826 (A0A1I2D881)
